Organism: Propioniciclava sinopodophylli. Proteins placed by automatic annotation (unreviewed entries).

Sub-pathway: adenosylcobalamin from cob(II)yrinate a,c-diamide
Step 2 of 7: corrinoid adenosyltransferase (EC 2.5.1.17). Genes: ET989_08050 (A0A4Q9KD80)
  2 cob(II)yrinate a,c diamide + reduced [electron-transfer flavoprotein] + 2 ATP = 2 adenosylcob(III)yrinate a,c-diamide + 2 triphosphate + oxidized [electron-transfer flavoprotein] + 3 H(+) [RHEA:11528]
  2 cob(II)alamin + reduced [electron-transfer flavoprotein] + 2 ATP = 2 adenosylcob(III)alamin + 2 triphosphate + oxidized [electron-transfer flavoprotein] + 3 H(+) [RHEA:28671]
Step 5 of 7: adenosylcobinamide-phosphate guanylyltransferase (EC 2.7.7.62); adenosylcobinamide kinase (EC 2.7.1.156). Genes: ET989_07095 (A0A4Q9KDP1)
  adenosylcob(III)inamide phosphate + GTP + H(+) = adenosylcob(III)inamide-GDP + diphosphate [RHEA:22712]
  adenosylcob(III)inamide + GTP = adenosylcob(III)inamide phosphate + GDP + H(+) [RHEA:15765]
  adenosylcob(III)inamide + ATP = adenosylcob(III)inamide phosphate + ADP + H(+) [RHEA:15769]
Step 7 of 7: adenosylcobinamide-GDP ribazoletransferase (EC 2.7.8.26). Genes: cobS (ET989_07100, A0A4Q9KFL2)
  alpha-ribazole + adenosylcob(III)inamide-GDP = adenosylcob(III)alamin + GMP + H(+) [RHEA:16049]
  alpha-ribazole 5'-phosphate + adenosylcob(III)inamide-GDP = adenosylcob(III)alamin 5'-phosphate + GMP + H(+) [RHEA:23560]

Not placed at a step:
Other members. Genes: cbiM (ET989_13340, A0A4Q9KAZ1), cbiT (ET989_13320, A0A4Q9KAZ4), ET989_13345 (A0A4Q9KB02), cobJ (ET989_13380, A0A4Q9KB03), cobM (ET989_13385, A0A4Q9KBA7), cbiN (ET989_13335, A0A4Q9KBS2), cobI (ET989_13390, A0A4Q9KBT2), cobD (ET989_13305, A0A4Q9KCF7), cobQ (ET989_13300, A0A4Q9KCX7), ET989_13310 (A0A4V2JS73)

Pathway: adenosylcobalamin biosynthesis (cofactor biosynthesis) in Propioniciclava sinopodophylli.
